Pathway: Fatty acid biosynthesis - Kaistella antarctica
KEGG pathway cant00061
Organism: Kaistella antarctica (Prokaryotes > Bacteria > Bacteroidota > Kaistella)
Genes are placed on KEGG's reference pathway by orthology. The organism may not use every step.
Only part of this genome's gene assignments is listed here.
Class: Metabolism > Lipid metabolism

Fatty acid biosynthesis, elongation (module M00083, complete in this genome)
1) Acetyl-[acyl-carrier protein] + Malonyl-[acyl-carrier protein] => Acetoacetyl-[acp]. Acetyl-[acyl-carrier protein] + Malonyl-[acyl-carrier protein] <=> Acetoacetyl-[acp] + CO2 + Acyl-carrier protein (R04355, EC 2.3.1.179, 2.3.1.41). Catalysed by 3-oxoacyl-[acyl-carrier-protein] synthase I: fabB (NCTC13489_01024); 3-oxoacyl-[acyl-carrier-protein] synthase II: fabF (NCTC13489_02491).
2) Acetoacetyl-[acp] <=> (3R)-3-Hydroxybutanoyl-[acyl-carrier protein]. (3R)-3-Hydroxybutanoyl-[acyl-carrier protein] + NADP+ <=> Acetoacetyl-[acp] + NADPH + H+ (R04533, EC 1.1.1.100). Catalysed by 3-oxoacyl-[acyl-carrier protein] reductase: fabG1 (NCTC13489_00921), fabG_2 (NCTC13489_01889), fabG_3 (NCTC13489_02178).
3) (3R)-3-Hydroxybutanoyl-[acyl-carrier protein] <=> But-2-enoyl-[acyl-carrier protein]. (3R)-3-Hydroxybutanoyl-[acyl-carrier protein] <=> But-2-enoyl-[acyl-carrier protein] + H2O (R04428, EC 4.2.1.59). Catalysed by 3-hydroxyacyl-[acyl-carrier-protein] dehydratase: fabZ (NCTC13489_01023); UDP-3-O-[3-hydroxymyristoyl] N-acetylglucosamine deacetylase / 3-hydroxyacyl-[acyl-carrier-protein] dehydratase: lpxC (NCTC13489_01507).
4) But-2-enoyl-[acyl-carrier protein] <=> Butyryl-[acp]. Butyryl-[acp] + NAD+ <=> But-2-enoyl-[acyl-carrier protein] + NADH + H+ (R04429, EC 1.3.1.9). Catalysed by enoyl-[acyl-carrier protein] reductase I: fabI (NCTC13489_01962). Alternatively: Butyryl-[acp] + NADP+ <=> But-2-enoyl-[acyl-carrier protein] + NADPH + H+ (R04430, EC 1.3.1.10, 1.3.1.104). Catalysed by enoyl-[acyl-carrier protein] reductase I: fabI; enoyl-[acyl-carrier protein] reductase III: fabL (NCTC13489_01022).
5) Butyryl-[acp] + Malonyl-[acyl-carrier protein] => 3-Oxohexanoyl-[acp]. Butyryl-[acp] + Malonyl-[acyl-carrier protein] <=> 3-Oxohexanoyl-[acp] + CO2 + Acyl-carrier protein (R04952, EC 2.3.1.179, 2.3.1.41). Catalysed by 3-oxoacyl-[acyl-carrier-protein] synthase I: fabB; 3-oxoacyl-[acyl-carrier-protein] synthase II: fabF.
6) 3-Oxohexanoyl-[acp] <=> (3R)-3-Hydroxyhexanoyl-[acyl-carrier protein]. (3R)-3-Hydroxyhexanoyl-[acyl-carrier protein] + NADP+ <=> 3-Oxohexanoyl-[acp] + NADPH + H+ (R04953, EC 1.1.1.100). Catalysed by 3-oxoacyl-[acyl-carrier protein] reductase: fabG1, fabG_2, fabG_3.
7) (3R)-3-Hydroxyhexanoyl-[acyl-carrier protein] <=> trans-Hex-2-enoyl-[acp]. (3R)-3-Hydroxyhexanoyl-[acyl-carrier protein] <=> trans-Hex-2-enoyl-[acp] + H2O (R04954, EC 4.2.1.59). Catalysed by 3-hydroxyacyl-[acyl-carrier-protein] dehydratase: fabZ; UDP-3-O-[3-hydroxymyristoyl] N-acetylglucosamine deacetylase / 3-hydroxyacyl-[acyl-carrier-protein] dehydratase: lpxC.
8) trans-Hex-2-enoyl-[acp] <=> Hexanoyl-[acp]. Hexanoyl-[acp] + NAD+ <=> trans-Hex-2-enoyl-[acp] + NADH + H+ (R04955, EC 1.3.1.9). Catalysed by enoyl-[acyl-carrier protein] reductase I: fabI. Alternatively: Hexanoyl-[acp] + NADP+ <=> trans-Hex-2-enoyl-[acp] + NADPH + H+ (R04956, EC 1.3.1.10, 1.3.1.104). Catalysed by enoyl-[acyl-carrier protein] reductase I: fabI; enoyl-[acyl-carrier protein] reductase III: fabL.
9) Hexanoyl-[acp] + Malonyl-[acyl-carrier protein] => 3-Oxooctanoyl-[acp]. Hexanoyl-[acp] + Malonyl-[acyl-carrier protein] <=> 3-Oxooctanoyl-[acp] + CO2 + Acyl-carrier protein (R04957, EC 2.3.1.179, 2.3.1.41). Catalysed by 3-oxoacyl-[acyl-carrier-protein] synthase I: fabB; 3-oxoacyl-[acyl-carrier-protein] synthase II: fabF.
10) 3-Oxooctanoyl-[acp] <=> (3R)-3-Hydroxyoctanoyl-[acyl-carrier protein]. (3R)-3-Hydroxyoctanoyl-[acyl-carrier protein] + NADP+ <=> 3-Oxooctanoyl-[acp] + NADPH + H+ (R04536, EC 1.1.1.100). Catalysed by 3-oxoacyl-[acyl-carrier protein] reductase: fabG1, fabG_2, fabG_3.
11) (3R)-3-Hydroxyoctanoyl-[acyl-carrier protein] <=> trans-Oct-2-enoyl-[acp]. (3R)-3-Hydroxyoctanoyl-[acyl-carrier protein] <=> trans-Oct-2-enoyl-[acp] + H2O (R04537, EC 4.2.1.59). Catalysed by 3-hydroxyacyl-[acyl-carrier-protein] dehydratase: fabZ; UDP-3-O-[3-hydroxymyristoyl] N-acetylglucosamine deacetylase / 3-hydroxyacyl-[acyl-carrier-protein] dehydratase: lpxC.
12) trans-Oct-2-enoyl-[acp] <=> Octanoyl-[acp]. Octanoyl-[acp] + NAD+ <=> trans-Oct-2-enoyl-[acp] + NADH + H+ (R04958, EC 1.3.1.9). Catalysed by enoyl-[acyl-carrier protein] reductase I: fabI. Alternatively: Octanoyl-[acp] + NADP+ <=> trans-Oct-2-enoyl-[acp] + NADPH + H+ (R04959, EC 1.3.1.10, 1.3.1.104). Catalysed by enoyl-[acyl-carrier protein] reductase I: fabI; enoyl-[acyl-carrier protein] reductase III: fabL.
13) Octanoyl-[acp] + Malonyl-[acyl-carrier protein] => 3-Oxodecanoyl-[acp]. Octanoyl-[acp] + Malonyl-[acyl-carrier protein] <=> 3-Oxodecanoyl-[acp] + CO2 + Acyl-carrier protein (R04960, EC 2.3.1.179, 2.3.1.41). Catalysed by 3-oxoacyl-[acyl-carrier-protein] synthase I: fabB; 3-oxoacyl-[acyl-carrier-protein] synthase II: fabF.
14) 3-Oxodecanoyl-[acp] <=> (3R)-3-Hydroxydecanoyl-[acyl-carrier protein]. (3R)-3-Hydroxydecanoyl-[acyl-carrier protein] + NADP+ <=> 3-Oxodecanoyl-[acp] + NADPH (R04534, EC 1.1.1.100). Catalysed by 3-oxoacyl-[acyl-carrier protein] reductase: fabG1, fabG_2, fabG_3.
15) (3R)-3-Hydroxydecanoyl-[acyl-carrier protein] <=> trans-Dec-2-enoyl-[acp]. (3R)-3-Hydroxydecanoyl-[acyl-carrier protein] <=> trans-Dec-2-enoyl-[acp] + H2O (R04535, EC 4.2.1.59). Catalysed by 3-hydroxyacyl-[acyl-carrier-protein] dehydratase: fabZ; UDP-3-O-[3-hydroxymyristoyl] N-acetylglucosamine deacetylase / 3-hydroxyacyl-[acyl-carrier-protein] dehydratase: lpxC.
16) trans-Dec-2-enoyl-[acp] <=> Decanoyl-[acp]. Decanoyl-[acp] + NAD+ <=> trans-Dec-2-enoyl-[acp] + NADH + H+ (R04961, EC 1.3.1.9). Catalysed by enoyl-[acyl-carrier protein] reductase I: fabI. Alternatively: Decanoyl-[acp] + NADP+ <=> trans-Dec-2-enoyl-[acp] + NADPH + H+ (R04962, EC 1.3.1.10, 1.3.1.104). Catalysed by enoyl-[acyl-carrier protein] reductase I: fabI; enoyl-[acyl-carrier protein] reductase III: fabL.
17) Decanoyl-[acp] + Malonyl-[acyl-carrier protein] => 3-Oxododecanoyl-[acp]. Decanoyl-[acp] + Malonyl-[acyl-carrier protein] <=> 3-Oxododecanoyl-[acp] + CO2 + Acyl-carrier protein (R04963, EC 2.3.1.179, 2.3.1.41). Catalysed by 3-oxoacyl-[acyl-carrier-protein] synthase I: fabB; 3-oxoacyl-[acyl-carrier-protein] synthase II: fabF.
18) 3-Oxododecanoyl-[acp] <=> (3R)-3-Hydroxydodecanoyl-[acyl-carrier protein]. (3R)-3-Hydroxydodecanoyl-[acyl-carrier protein] + NADP+ <=> 3-Oxododecanoyl-[acp] + NADPH + H+ (R04964, EC 1.1.1.100). Catalysed by 3-oxoacyl-[acyl-carrier protein] reductase: fabG1, fabG_2, fabG_3.
19) (3R)-3-Hydroxydodecanoyl-[acyl-carrier protein] <=> trans-Dodec-2-enoyl-[acp]. (3R)-3-Hydroxydodecanoyl-[acyl-carrier protein] <=> trans-Dodec-2-enoyl-[acp] + H2O (R04965, EC 4.2.1.59). Catalysed by 3-hydroxyacyl-[acyl-carrier-protein] dehydratase: fabZ; UDP-3-O-[3-hydroxymyristoyl] N-acetylglucosamine deacetylase / 3-hydroxyacyl-[acyl-carrier-protein] dehydratase: lpxC.
20) trans-Dodec-2-enoyl-[acp] <=> Dodecanoyl-[acyl-carrier protein]. Dodecanoyl-[acyl-carrier protein] + NAD+ <=> trans-Dodec-2-enoyl-[acp] + NADH + H+ (R04724, EC 1.3.1.9). Catalysed by enoyl-[acyl-carrier protein] reductase I: fabI. Alternatively: Dodecanoyl-[acyl-carrier protein] + NADP+ <=> trans-Dodec-2-enoyl-[acp] + NADPH + H+ (R04725, EC 1.3.1.10, 1.3.1.104). Catalysed by enoyl-[acyl-carrier protein] reductase I: fabI; enoyl-[acyl-carrier protein] reductase III: fabL.
21) Dodecanoyl-[acyl-carrier protein] + Malonyl-[acyl-carrier protein] => 3-Oxotetradecanoyl-[acp]. Dodecanoyl-[acyl-carrier protein] + Malonyl-[acyl-carrier protein] <=> 3-Oxotetradecanoyl-[acp] + CO2 + Acyl-carrier protein (R04726, EC 2.3.1.179, 2.3.1.41). Catalysed by 3-oxoacyl-[acyl-carrier-protein] synthase I: fabB; 3-oxoacyl-[acyl-carrier-protein] synthase II: fabF.
22) 3-Oxotetradecanoyl-[acp] <=> (3R)-3-Hydroxytetradecanoyl-[acyl-carrier protein]. (3R)-3-Hydroxytetradecanoyl-[acyl-carrier protein] + NADP+ <=> 3-Oxotetradecanoyl-[acp] + NADPH + H+ (R04566, EC 1.1.1.100). Catalysed by 3-oxoacyl-[acyl-carrier protein] reductase: fabG1, fabG_2, fabG_3.
23) (3R)-3-Hydroxytetradecanoyl-[acyl-carrier protein] <=> trans-Tetradec-2-enoyl-[acp]. (3R)-3-Hydroxytetradecanoyl-[acyl-carrier protein] <=> trans-Tetradec-2-enoyl-[acp] + H2O (R04568, EC 4.2.1.59). Catalysed by 3-hydroxyacyl-[acyl-carrier-protein] dehydratase: fabZ; UDP-3-O-[3-hydroxymyristoyl] N-acetylglucosamine deacetylase / 3-hydroxyacyl-[acyl-carrier-protein] dehydratase: lpxC.
24) trans-Tetradec-2-enoyl-[acp] <=> Tetradecanoyl-[acp]. Tetradecanoyl-[acp] + NAD+ <=> trans-Tetradec-2-enoyl-[acp] + NADH + H+ (R04966, EC 1.3.1.9). Catalysed by enoyl-[acyl-carrier protein] reductase I: fabI. Alternatively: Tetradecanoyl-[acp] + NADP+ <=> trans-Tetradec-2-enoyl-[acp] + NADPH + H+ (R04967, EC 1.3.1.10, 1.3.1.104). Catalysed by enoyl-[acyl-carrier protein] reductase I: fabI; enoyl-[acyl-carrier protein] reductase III: fabL.
25) Tetradecanoyl-[acp] + Malonyl-[acyl-carrier protein] => 3-Oxohexadecanoyl-[acp]. Tetradecanoyl-[acp] + Malonyl-[acyl-carrier protein] <=> 3-Oxohexadecanoyl-[acp] + CO2 + Acyl-carrier protein (R04968, EC 2.3.1.179, 2.3.1.41). Catalysed by 3-oxoacyl-[acyl-carrier-protein] synthase I: fabB; 3-oxoacyl-[acyl-carrier-protein] synthase II: fabF.
26) 3-Oxohexadecanoyl-[acp] <=> (3R)-3-Hydroxypalmitoyl-[acyl-carrier protein]. (3R)-3-Hydroxypalmitoyl-[acyl-carrier protein] + NADP+ <=> 3-Oxohexadecanoyl-[acp] + NADPH + H+ (R04543, EC 1.1.1.100). Catalysed by 3-oxoacyl-[acyl-carrier protein] reductase: fabG1, fabG_2, fabG_3.
27) (3R)-3-Hydroxypalmitoyl-[acyl-carrier protein] <=> trans-Hexadec-2-enoyl-[acp]. (3R)-3-Hydroxypalmitoyl-[acyl-carrier protein] <=> trans-Hexadec-2-enoyl-[acp] + H2O (R04544, EC 4.2.1.59). Catalysed by 3-hydroxyacyl-[acyl-carrier-protein] dehydratase: fabZ; UDP-3-O-[3-hydroxymyristoyl] N-acetylglucosamine deacetylase / 3-hydroxyacyl-[acyl-carrier-protein] dehydratase: lpxC.
28) trans-Hexadec-2-enoyl-[acp] <=> Hexadecanoyl-[acp]. Hexadecanoyl-[acp] + NAD+ <=> trans-Hexadec-2-enoyl-[acp] + NADH + H+ (R04969, EC 1.3.1.9). Catalysed by enoyl-[acyl-carrier protein] reductase I: fabI. Alternatively: Hexadecanoyl-[acp] + NADP+ <=> trans-Hexadec-2-enoyl-[acp] + NADPH + H+ (R04970, EC 1.3.1.10, 1.3.1.104). Catalysed by enoyl-[acyl-carrier protein] reductase I: fabI; enoyl-[acyl-carrier protein] reductase III: fabL.

Fatty acid biosynthesis, initiation (module M00082, complete in this genome)
1) Acetyl-CoA <=> Malonyl-CoA. ATP + Acetyl-CoA + HCO3- <=> ADP + Orthophosphate + Malonyl-CoA (R00742, EC 6.4.1.2). Catalysed by acetyl-CoA carboxylase, biotin carboxylase subunit: accC (NCTC13489_02678); acetyl-CoA carboxylase carboxyl transferase subunit alpha: accA (NCTC13489_02688); acetyl-CoA carboxylase carboxyl transferase subunit beta: accD (NCTC13489_02265); acetyl-CoA carboxylase biotin carboxyl carrier protein: accB (NCTC13489_02677).
2) Malonyl-CoA => Malonyl-[acyl-carrier protein]. Malonyl-CoA + Acyl-carrier protein <=> CoA + Malonyl-[acyl-carrier protein] (R01626, EC 2.3.1.39). Catalysed by [acyl-carrier-protein] S-malonyltransferase: fabD (NCTC13489_01861).
3) From the substrate of step 1: Acetyl-CoA => Acetyl-[acyl-carrier protein]. Reaction R01624.
4) Acetyl-[acyl-carrier protein] + Malonyl-[acyl-carrier protein] => Acetoacetyl-[acp]. Reaction R04355 (fabB, fabF), as in step 1 of module M00083.
- Alternative to steps 3-4: Acetyl-CoA + Malonyl-[acyl-carrier protein] => Acetoacetyl-[acp]. Acetyl-CoA + Malonyl-[acyl-carrier protein] <=> Acetoacetyl-[acp] + CoA + CO2 (R10707, EC 2.3.1.180). Catalysed by 3-oxoacyl-[acyl-carrier-protein] synthase III: fabH_1 (NCTC13489_00802), fabH_2 (NCTC13489_01405).

Further reactions
- Acyl-[acyl-carrier protein] + Malonyl-[acyl-carrier protein] => 3-Oxoacyl-[acyl-carrier protein]. Acyl-[acyl-carrier protein] + Malonyl-[acyl-carrier protein] <=> 3-Oxoacyl-[acyl-carrier protein] + CO2 + Acyl-carrier protein (R02768, EC 2.3.1.179, 2.3.1.41). Catalysed by 3-oxoacyl-[acyl-carrier-protein] synthase I: fabB; 3-oxoacyl-[acyl-carrier-protein] synthase II: fabF.
- 3-Oxoacyl-[acyl-carrier protein] <=> (3R)-3-Hydroxyacyl-[acyl-carrier protein]. (3R)-3-Hydroxyacyl-[acyl-carrier protein] + NADP+ <=> 3-Oxoacyl-[acyl-carrier protein] + NADPH + H+ (R02767, EC 1.1.1.100). Catalysed by 3-oxoacyl-[acyl-carrier protein] reductase: fabG1, fabG_2, fabG_3.
- (3R)-3-Hydroxyacyl-[acyl-carrier protein] <=> trans-2,3-Dehydroacyl-[acyl-carrier protein]. (3R)-3-Hydroxyacyl-[acyl-carrier protein] <=> trans-2,3-Dehydroacyl-[acyl-carrier protein] + H2O (R10208, EC 4.2.1.59). Catalysed by 3-hydroxyacyl-[acyl-carrier-protein] dehydratase: fabZ; UDP-3-O-[3-hydroxymyristoyl] N-acetylglucosamine deacetylase / 3-hydroxyacyl-[acyl-carrier-protein] dehydratase: lpxC.
- trans-2,3-Dehydroacyl-[acyl-carrier protein] <=> Acyl-[acyl-carrier protein]. Acyl-[acyl-carrier protein] + NAD+ <=> trans-2,3-Dehydroacyl-[acyl-carrier protein] + NADH + H+ (R01403, EC 1.3.1.9). Catalysed by enoyl-[acyl-carrier protein] reductase I: fabI.
- trans-2,3-Dehydroacyl-[acyl-carrier protein] <=> Acyl-[acyl-carrier protein]. Acyl-[acyl-carrier protein] + NADP+ <=> trans-2,3-Dehydroacyl-[acyl-carrier protein] + NADPH + H+ (R01404, EC 1.3.1.10, 1.3.1.104). Catalysed by enoyl-[acyl-carrier protein] reductase I: fabI; enoyl-[acyl-carrier protein] reductase III: fabL.
- Hexadecanoyl-[acp] + Malonyl-[acyl-carrier protein] => 3-Oxostearoyl-[acp]. Hexadecanoyl-[acp] + Malonyl-[acyl-carrier protein] <=> 3-Oxostearoyl-[acp] + Acyl-carrier protein + CO2 (R07762, EC 2.3.1.179, 2.3.1.41). Catalysed by 3-oxoacyl-[acyl-carrier-protein] synthase I: fabB; 3-oxoacyl-[acyl-carrier-protein] synthase II: fabF.
- 3-Oxostearoyl-[acp] <=> (3R)-3-Hydroxyoctadecanoyl-[acyl-carrier protein]. 3-Oxostearoyl-[acp] + NADPH + H+ <=> (3R)-3-Hydroxyoctadecanoyl-[acyl-carrier protein] + NADP+ (R07763, EC 1.1.1.100). Catalysed by 3-oxoacyl-[acyl-carrier protein] reductase: fabG1, fabG_2, fabG_3.
- (3R)-3-Hydroxyoctadecanoyl-[acyl-carrier protein] <=> (2E)-Octadecenoyl-[acp]. (3R)-3-Hydroxyoctadecanoyl-[acyl-carrier protein] <=> (2E)-Octadecenoyl-[acp] + H2O (R07764, EC 2.3.1.-, 4.2.1.-). Catalysed by 3-hydroxyacyl-[acyl-carrier-protein] dehydratase: fabZ.
- (2E)-Octadecenoyl-[acp] <=> Octadecanoyl-[acyl-carrier protein]. (2E)-Octadecenoyl-[acp] + NADH + H+ <=> Octadecanoyl-[acyl-carrier protein] + NAD+ (R07765, EC 1.3.1.9). Catalysed by enoyl-[acyl-carrier protein] reductase I: fabI.
- Octadecanoyl-[acyl-carrier protein] => Oleoyl-[acyl-carrier protein]. Octadecanoyl-[acyl-carrier protein] + 2 Reduced ferredoxin + Oxygen + 2 H+ <=> Oleoyl-[acyl-carrier protein] + 2 Oxidized ferredoxin + 2 H2O (R03370, EC 1.14.19.2). Catalysed by acyl-[acyl-carrier protein] desaturase: desA1 (NCTC13489_00762).
- Hexadecanoyl-[acp] => Hexadecenoyl-[acyl-carrier protein]. Hexadecanoyl-[acp] + 2 Reduced ferredoxin + Oxygen + 2 H+ <=> Hexadecenoyl-[acyl-carrier protein] + 2 Oxidized ferredoxin + 2 H2O (R08161, EC 1.14.19.2). Catalysed by acyl-[acyl-carrier protein] desaturase: desA1.

Modules complete in this genome
- Fatty acid biosynthesis, initiation (M00082)
- Fatty acid biosynthesis, elongation (M00083)
